GDP-alpha-D-mannose biosynthesis in Chitinophaga dinghuensis

Class: Nucleotide-sugar biosynthesis. Proteins placed by automatic annotation (unreviewed entries).

Other members. Genes: CLV59_104501 (A0A327W1W9)
